# Mia2
Organism: Rattus norvegicus (translated from human by orthology)
Identifier: A0A8I5ZSK4

Regulation collected from pathway and interaction resources:
1. A0A0G2JSI8 regulates transcription of Mia2 [HTRIdb; PMID 20610535]
2. Foxp3 regulates transcription of Mia2 [HTRIdb; PMID 20554955]
3. Binding partners, no direction known: Abl1 [DOMINO, SPIKE; PMID 17474147]